Organism: Methylocystis parvus. Proteins placed by automatic annotation (unreviewed entries).

Sub-pathway: glutathione from L-cysteine and L-glutamate
Step 2 of 2: glutathione synthase (EC 6.3.2.3). Genes: gshB (F7D14_13250, A0A6B8M9S9)
  gamma-L-glutamyl-L-cysteine + glycine + ATP = glutathione + ADP + phosphate + H(+) [RHEA:13557]

Pathway: glutathione biosynthesis (sulfur metabolism) in Methylocystis parvus.
